Organism: Dioscorea dumetorum
Source: MapMan bin assignment (PLAZA 5.0)

Genes assigned to this bin (2):
- DDU556G0178
- DDU582G0018

MapMan bin: Secondary metabolism > terpenoids > isoprenyl diphosphate biosynthesis > farnesyl diphosphate synthase
Identifier: 9.1.3.2
Parent bin: Secondary metabolism > terpenoids > isoprenyl diphosphate biosynthesis
